MapMan bin: Phytohormone action > brassinosteroid > perception and signal transduction > receptor complex > co-receptor protein kinase (BAK/SERK)
Species: Quercus lobata
Database: MapMan bin assignment (PLAZA 5.0)
Identifier: 11.3.2.1.2
Parent bin: Phytohormone action > brassinosteroid > perception and signal transduction > receptor complex

Genes assigned to this bin (3):
- LOC115967431 (BRASSINOSTEROID INSENSITIVE 1-associated receptor kinase 1-like)
- LOC115975446 (somatic embryogenesis receptor kinase 2)
- QL11p019535
